Salmonella enterica subsp. enterica serovar Weltevreden 2511STDY5712384
============================================================

Carbohydrate-active enzymes of this genome, by CAZy family (locus or protein name [GenBank protein]).
Taxonomy ID: 57743
Lineage: cellular organisms; Bacteria; Pseudomonadati; Pseudomonadota; Gammaproteobacteria; Enterobacterales; Enterobacteriaceae; Salmonella; Salmonella enterica; Salmonella enterica subsp. enterica
Glycoside Hydrolases (GH) in 48 proteins; GlycosylTransferases (GT) in 44 proteins; Carbohydrate Esterases (CE) in 3 proteins; Carbohydrate-Binding Modules (CBM) in 12 proteins

GH1 (2): ERS394425_03148 (BglA) [CUR94721.1]; ERS394425_03921 (GmuD) [CUR97694.1]
GH3 (2): ERS394425_02132 (NagZ) [CUR90755.1]; ERS394425_02369 (BglX) [CUR91570.1]
GH4 (2): ERS394425_01952 (CelF) [CUR90159.1]; ERS394425_04428 (MelA) [CUR99491.1]
GH8 (1): ERS394425_03765 (GuN) [CUR97101.1]
GH13 (4): ERS394425_01273 (AmyS) [CUR87643.1]; ERS394425_04595 (Trea_2) [CUS00158.1]; ERS394425_03805 (MalS) [CUR97244.1]; ERS394425_01705 (TreY) [CUR89279.1]
GH18 (1): ERS394425_01985 (ChiA) (fragment) [CUR90283.1]
GH18+CBM5 (1): ERS394425_00019 (Chia_1) [CUR82898.1]
GH19 (1): ERS394425_02078 [CUR90568.1]
GH19+CBM73 (1): ERS394425_00246 (Chia_2) [CUR83808.1]
GH23 (5): ERS394425_01443 (MltE) [CUR88293.1]; ERS394425_04739 (SlT) [CUS00680.1]; ERS394425_02768 (MltF) [CUR93175.1]; ERS394425_03210 (MltC) [CUR94956.1]; ERS394425_02955 [CUR93960.1]
GH23+CBM50+CBM50 (1): ERS394425_00274 (MltD) [CUR83890.1]
GH24 (3): ERS394425_01088 [CUR86989.1]; ERS394425_00620 [CUR85214.1]; ERS394425_03752 (fragment) [CUR97054.1]
GH30 (1): ERS394425_04570 [CUS00065.1]
GH31 (3): ERS394425_00043 (Yici_1) [CUR83001.1]; ERS394425_04166 (YihQ) [CUR98544.1]; ERS394425_03891 (Yici_2) [CUR97582.1]
GH33 (1): ERS394425_02031 (Sbov12391) [CUR90434.1]
GH37 (2): ERS394425_01446 (Trea_1) [CUR88305.1]; ERS394425_03750 (TreF) [CUR97048.1]
GH43 (1): ERS394425_00157 [CUR83463.1]
GH73 (2): ERS394425_02162 (FlgJ) [CUR90860.1]; ERS394425_03804 (BaX) [CUR97241.1]
GH77 (1): ERS394425_03666 (MalQ) [CUR96719.1]
GH102 (1): ERS394425_03081 (MltA) [CUR94478.1]
GH103 (1): ERS394425_02908 (MltB) [CUR93744.1]
GH105 (1): ERS394425_01322 (YesR) [CUR87829.1]
GH108 (1): ERS394425_00017 [CUR82891.1]
GH127 (1): ERS394425_03820 [CUR97302.1]
GH186 (1): ERS394425_01631 (MdoD) [CUR89017.1]
GHnc (2): ERS394425_03942 [CUR97771.1]; ERS394425_02142 (YceG) [CUR90793.1]
GT1 (1): ERS394425_02845 [CUR93483.1]
GT2 (8): ERS394425_02305 (WcaE) [CUR91357.1]; ERS394425_00802 [CUR85892.1]; ERS394425_00806 (Glft2) [CUR85908.1]; ERS394425_03848 (YibD) [CUR97412.1]; ERS394425_03767 (BscA) [CUR97109.1]; ERS394425_02309 (KfoC) [CUR91371.1]; ERS394425_02487 (PmrF) [CUR92058.1]; ERS394425_02283 (RfbN) [CUR91278.1]
GT4 (7): ERS394425_00803 [CUR85897.1]; ERS394425_02300 (WcaI) [CUR91338.1]; ERS394425_02294 (PimB) [CUR91316.1]; ERS394425_03861 (TagE) [CUR97464.1]; ERS394425_03864 (RfaG) [CUR97474.1]; ERS394425_03856 (WaaK) [CUR97442.1]; ERS394425_02307 (WcaC) [CUR91364.1]
GT5 (1): ERS394425_03681 (GlgA) [CUR96777.1]
GT8 (2): ERS394425_03860 (WaaI) [CUR97459.1]; ERS394425_03859 (RfaJ) [CUR97454.1]
GT9 (3): ERS394425_03865 (RfaQ) [CUR97480.1]; ERS394425_03854 (WaaC) [CUR97436.1]; ERS394425_03853 (WaaF) [CUR97432.1]
GT19 (1): ERS394425_00242 (LpxB) [CUR83790.1]
GT20 (1): ERS394425_01306 (OtsA) [CUR87757.1]
GT26 (1): ERS394425_04073 (RffM) [CUR98237.1]
GT28 (1): ERS394425_00135 (MurG) [CUR83374.1]
GT30 (1): ERS394425_03866 (WaaA) [CUR97482.1]
GT35 (2): ERS394425_03667 (MalP) [CUR96724.1]; ERS394425_03680 (GlgP) [CUR96773.1]
GT51 (4): ERS394425_00202 (MrcB) [CUR83636.1]; ERS394425_02725 (PbpC) [CUR93006.1]; ERS394425_03476 (Mtga3) (fragment) [CUR96005.1]; ERS394425_03646 (MrcA) [CUR96639.1]
GT52 (1): ERS394425_03862 (LsT) [CUR97468.1]
GT56 (1): ERS394425_04071 (WecF) [CUR98228.1]
GT73 (1): ERS394425_03857 (WaaZ) [CUR97448.1]
GT83 (1): ERS394425_02490 (ArnT) [CUR92070.1]
GT119 (2): ERS394425_00134 (FtsW) [CUR83370.1]; ERS394425_00722 (RodA) [CUR85597.1]
GT120 (1): ERS394425_04072 (RffT) [CUR98231.1]
GT121 (1): ERS394425_03855 [CUR97440.1]
GTnc (3): ERS394425_02284 [CUR91282.1]; ERS394425_00807 [CUR85913.1]; ERS394425_04306 [CUR99029.1]
CE8 (1): ERS394425_00877 (YbhC) [CUR86156.1]
CE9 (1): ERS394425_00766 (NagA) [CUR85749.1]
CE11 (1): ERS394425_00141 (LpxC) [CUR83403.1]
CBM34+GH13 (1): ERS394425_00431 (Sbov03531) [CUR84506.1]
CBM48+GH13 (4): ERS394425_03683 (Glgx_2) [CUR96787.1]; ERS394425_01704 (Sbov15671) [CUR89275.1]; ERS394425_03684 (GlgB) [CUR96788.1]; ERS394425_01706 (Glgx_1) [CUR89282.1]
CBM50 (4): ERS394425_02867 (YgaU) [CUR93580.1]; ERS394425_03004 (NlpD) [CUR94160.1]; ERS394425_03133 (Sbov30881) [CUR94666.1]; ERS394425_01343 (LytM) [CUR87918.1]